Organism: Stackebrandtia endophytica. Proteins placed by automatic annotation (unreviewed entries).

Other members. Genes: FB566_3527 (A0A543AZE7)

Pathway: L-ascorbate biosynthesis (cofactor biosynthesis) in Stackebrandtia endophytica.
